Path2Models BMID000000142784: Riboflavin metabolism
Organism: Leishmania mexicana (strain MHOM/GT/2001/U1103)
3 reactions and 2 genes.
The model assigns no subsystems; reactions are grouped by the KEGG pathway of their KEGG reaction, so a group may be only a fragment of its pathway. Arrows are two-way because the pipeline did not curate directions.

- H(+) + ATP + flavin mononucleotide <-> diphosphate(3-) + FAD in the intracellular. ATP:FMN adenylyltransferase (EC 2.7.7.2), encoded by LMXM_28_0270. KEGG R00161.
- H(+) + flavin mononucleotide + ADP <-> riboflavin + ATP in the intracellular. ATP:riboflavin 5'-phosphotransferase (EC 2.7.1.26), encoded by LMXM_34_3160. KEGG R00549.
- H(+) + CDP + flavin mononucleotide <-> riboflavin + CTP(3-) in the intracellular. CTP:riboflavin 5'-phosphotransferase (EC 2.7.1.161), encoded by LMXM_34_3160. KEGG R08574.